MapMan bin: Protein biosynthesis > ribosome biogenesis > rRNA biosynthesis > ITS2 rRNA removal > rRNA processing factor (APUM24)
Species: Chenopodium quinoa
Database: MapMan bin assignment (MapMan store resource 546)
Identifier: 17.1.1.9.3
Parent bin: Protein biosynthesis > ribosome biogenesis > rRNA biosynthesis > ITS2 rRNA removal

Genes assigned to this bin (3):
- aur62015585-ra
- aur62016163-ra
- aur62035077-ra
